Cysteine biosynthesis in Methanococcus maripaludis S2

Genome GCF_000011585.1 (Euryarchaeota); 2 of 8 orthologous groups present.

- CysH, Phosphoadenylyl sulfate (PAPS) reductase (COG0175; EC 1.8.4.8): MMP_RS04880 (WP_011170885.1, 503 aa), MMP_RS08655 (WP_011171625.1, 428 aa)
  [thioredoxin]-disulfide + sulfite + adenosine 3',5'-bisphosphate + 2 H(+) = [thioredoxin]-dithiol + 3'-phosphoadenylyl sulfate
- CysE, Serine acetyltransferase (COG1045; EC 2.3.1.30): MMP_RS01875 (WP_011170294.1, 196 aa)
  L-serine + acetyl-CoA = O-acetyl-L-serine + CoA
Not found in this genome: CysN (COG2895), MET3 (COG2046), CysC (COG0529), CysJ (COG0369), CysI (COG0155), CysK (COG0031)
